Reactions with no subsystem in Hyphomicrobium sp. (strain MC1) (part 6 of 6)
Subsystem of Path2Models BMID000000141184, a genome-scale metabolic model of Hyphomicrobium sp. (strain MC1). It holds 788 reactions and 612 genes.

657. MNXR61809_i, EC 3.4.24.57
   H2O + a O-sialoglycoprotein <-> a peptide  (intracellular)
   Genes: MetaCyc_GJ7O_4829_MONOMER

658. MNXR61756_i, EC 3.4.14.2, 3.4.14.4, 3.4.15.1, 3.4.15.4, 3.4.15.5
   H2O + oligopeptide <-> a peptide + dipeptide  (intracellular)
   Genes: MetaCyc_GJ7O_4591_MONOMER

659. MNXR49443_i
   dipeptide <-> a small peptide  (intracellular)
   Genes: MetaCyc_GJ7O_2734_MONOMER

660. MNXR61752_i, EC 3.4.14.1
   dipeptide <-> a peptide  (intracellular)
   Genes: MetaCyc_GJ7O_2734_MONOMER

661. MNXR61747_i, EC 3.4.11.5
   L-proline + a peptide <-> a L-prolyl peptide + H2O  (intracellular)
   Genes: MetaCyc_GJ7O_808_MONOMER or MetaCyc_GJ7O_873_MONOMER

662. L-Leucyl-tRNA:protein leucyltransferase (MNXR59540_i), EC 2.3.2.6
   Leu-tRNA(Leu) + protein polypeptide chain <-> L-leucyl-protein + polynucleotide  (intracellular)
   Genes: MetaCyc_GJ7O_3215_MONOMER
   KEGG R03813

663. MNXR63853_i
   polynucleotide <-> tRNA containing 5,6-dihydrouridine  (intracellular)
   Genes: MetaCyc_GJ7O_2078_MONOMER or MetaCyc_GJ7O_2327_MONOMER

664. MNXR62063_i, EC 2.3.2.12
   a peptidyl aminoacyl tRNA + polynucleotide <-> a peptidyl tRNA + alpha-aminoacyl-tRNA  (intracellular)
   Genes: MetaCyc_GJ7O_3207_MONOMER

665. MNXR61873_i, EC 3.1.1.29
   H2O + N-substituted aminoacyl-tRNA <-> an N-substituted amino acid + polynucleotide  (intracellular)
   Genes: MetaCyc_GJ7O_929_MONOMER

666. MNXR61880_i, EC 2.3.2.8
   protein polypeptide chain + Arg-tRNA(Arg) <-> tRNA(Arg) + a [protein]-L-arginine  (intracellular)
   Genes: MetaCyc_GJ7O_2510_MONOMER

667. ATP:protein phosphotransferase (MNXR59119_i), EC 2.7.1.13, 2.7.11.1, 2.7.11.10, 2.7.11.11, 2.7.11.12, 2.7.11.13, 2.7.11.17, 2.7.11.21, 2.7.11.22, 2.7.11.24, 2.7.11.25, 2.7.11.30, 2.7.11.8, 2.7.11.9, 2.7.12.1, 2.7.12.2
   ATP + protein polypeptide chain <-> a phosphoprotein + ADP  (intracellular)
   Genes: MetaCyc_GJ7O_558_MONOMER or MetaCyc_GJ7O_3362_MONOMER
   KEGG R00162

668. chloride:hydrogen-peroxide oxidoreductase (MNXR56638_i), EC 1.11.1.10, 1.11.1.-
   2 H2O + chloride salt <-> H(+) + hydrogen peroxide + A + Cl(-)  (intracellular)
   Genes: MetaCyc_GJ7O_3253_MONOMER or MetaCyc_GJ7O_4945_MONOMER
   KEGG R00052

669. MNXR61712_i, EC 3.2.1.52
   an N-acetyl-β-D-hexosaminide + H2O <-> an N-acetyl-β-D-hexosamine + A  (intracellular)
   Genes: MetaCyc_GJ7O_2697_MONOMER

670. MNXR9881_i, EC 3.6.1.5
   2 H2O + CTP(3-) <-> H(+) + 2 H(+) + CMP + 2 phosphate  (intracellular)

671. citrate hydroxymutase (MNXR30608_i), EC 4.2.1.3
   isocitrate(3-) <-> citrate  (intracellular)
   Genes: HYPMC_4584
   KEGG R01324

672. 3-isopropylmalate dehydratase (MNXR6217_i), EC 4.2.1.33
   (2S)-2-isopropylmalate(2-) <-> (2R,3S)-3-isopropylmalate(2-)  (intracellular)
   Genes: HYPMC_4683 or HYPMC_4678 or MetaCyc_GJ7O_4690_MONOMER or MetaCyc_GJ7O_4695_MONOMER
   KEGG R10170

673. MNXR22021_i, EC 3.1.1.1
   H2O + salicyl-6-hydroxy-2-cyclohexene-on-oyl <-> H(+) + salicyl alcohol + 6-hydroxy-2-cyclohexen-one-carboxylate  (intracellular)
   Genes: MetaCyc_GJ7O_3017_MONOMER or MetaCyc_GJ7O_3035_MONOMER or MetaCyc_GJ7O_3039_MONOMER or MetaCyc_GJ7O_4286_MONOMER

674. MNXR22022_i, EC 3.1.1.1
   H2O + benzyl-6-hydroxy-2-cyclohexene-on-oyl <-> H(+) + benzyl alcohol + 6-hydroxy-2-cyclohexen-one-carboxylate  (intracellular)
   Genes: MetaCyc_GJ7O_3017_MONOMER or MetaCyc_GJ7O_3035_MONOMER or MetaCyc_GJ7O_3039_MONOMER or MetaCyc_GJ7O_4286_MONOMER

675. MNXR24435_i, EC 3.1.3.12
   trehalose-cis-keto-mono-mycolate + phosphate <-> 6-O-cis-keto-mycolyl-trehalose-6-phosphate + H2O  (intracellular)
   Genes: MetaCyc_GJ7O_2634_MONOMER

676. MNXR24432_i, EC 3.1.3.12
   alpha,alpha'-trehalose 6-mycolate + phosphate <-> 6-O-mycolyl-trehalose-6-phosphate + H2O  (intracellular)
   Genes: MetaCyc_GJ7O_2634_MONOMER

677. MNXR24436_i, EC 3.1.3.12
   trehalose-trans-keto-mono-mycolate + phosphate <-> 6-O-trans-keto-mycolyl-trehalose-6-phosphate + H2O  (intracellular)
   Genes: MetaCyc_GJ7O_2634_MONOMER

678. MNXR19964_i, EC 3.5.1.98
   N(6)-acetyl-L-lysine zwitterion + a deacetylated histone <-> an acetylated histone  (intracellular)
   Genes: MetaCyc_GJ7O_2969_MONOMER or MetaCyc_GJ7O_4236_MONOMER

679. MNXR24433_i, EC 3.1.3.12
   trehalose-cis-methoxy-mono-mycolate + phosphate <-> 6-O-cis-methoxy-mycolyl-trehalose-6-phosphate + H2O  (intracellular)
   Genes: MetaCyc_GJ7O_2634_MONOMER

680. MNXR20723_i, EC 4.2.1.-
   H2O + 3-cyanopyridine <-> E-pyridine-3-aldoxime  (intracellular)
   Genes: MetaCyc_GJ7O_471_MONOMER

681. MNXR24434_i, EC 3.1.3.12
   trehalose-trans-methoxy-mono-mycolate + phosphate <-> 6-O-trans-methoxy-mycolyl-trehalose-6-phosphate + H2O  (intracellular)
   Genes: MetaCyc_GJ7O_2634_MONOMER

682. MNXR20373_i, EC 2.7.1.6
   H(+) + alpha-D-galactose 1-phosphate(2-) + ADP <-> ATP + alpha-D-galactose  (intracellular)

683. MNXR63919_i
   3-trans,5-cis-tetradecadienoyl-CoA <-> 2-trans,5-cis-tetradecadienoyl-CoA  (intracellular)

684. MNXR24269_i
   H2O + 2-trans,5-cis-tetradecadienoyl-CoA <-> 3-hydroxy-5-cis-tetradecenoyl-CoA  (intracellular)
   Genes: MetaCyc_GJ7O_163_MONOMER or MetaCyc_GJ7O_2113_MONOMER or MetaCyc_GJ7O_2788_MONOMER or MetaCyc_GJ7O_3366_MONOMER

685. MNXR20038_i, EC 5.3.4.1
   a protein with correct disulfide bonds <-> a protein with incorrect disulfide bonds  (intracellular)
   Genes: MetaCyc_GJ7O_4168_MONOMER

686. MNXR22310_i, EC 5.3.3.1
   cholest-4-en-3-one <-> cholest-5-en-3-one  (intracellular)

687. MNXR24228_i, EC 3.5.1.28
   GlcNAc-1,6-anhMurNAc-L-Ala-γ-D-Glu-DAP-D-Ala + H2O <-> N-acetyl-β-D-glucosamine(anhydrous)-N-acetylmuramate + L-alanyl-gamma-D-glutamyl-meso-diaminopimelate-D-alanine  (intracellular)
   Genes: MetaCyc_GJ7O_309_MONOMER

688. MNXR63890_i, EC 3.2.1.52
   N-acetyl-beta-D-glucosamine + 1,6-anhydro-N-acetyl-beta-muramate <-> N-acetyl-β-D-glucosamine(anhydrous)-N-acetylmuramate + H2O  (intracellular)
   Genes: MetaCyc_GJ7O_2697_MONOMER

689. D-arabinose-5-phosphate aldose-ketose-isomerase (MNXR300_i), EC 5.3.1.13
   D-arabinose 5-phosphate <-> D-ribulose 5-phosphate(2-)  (intracellular)
   Genes: MetaCyc_GJ7O_736_MONOMER
   KEGG R01530

690. MNXR62348_i, EC 3.4.16.4
   a peptidoglycan dimer (meso-diaminopimelate containing) + 2 H2O <-> a peptidoglycan with D,D cross-links (meso-diaminopimelate containing) + 2 D-alanine zwitterion + Undecaprenyl diphosphate  (intracellular)
   Genes: MetaCyc_GJ7O_62_MONOMER or MetaCyc_GJ7O_1111_MONOMER or MetaCyc_GJ7O_2030_MONOMER

691. MNXR62358_i, EC 3.4.16.4
   H(+) + a peptidoglycan with D,D cross-link (E. faecium) + 4 D-alanine zwitterion + Undecaprenyl diphosphate <-> 2 a peptidoglycan dimer (E. faeciums) + 3 H2O  (intracellular)
   Genes: MetaCyc_GJ7O_62_MONOMER or MetaCyc_GJ7O_1111_MONOMER or MetaCyc_GJ7O_2030_MONOMER

692. MNXR62357_i, EC 2.4.1.129
   H(+) + a peptidoglycan dimer (E. faeciums) + Undecaprenyl diphosphate <-> 2 N-acetylmuramoyl-L-alanyl-D-isoglutaminyl-N-(β-D-asparaginyl)-L-lysyl-D-alanyl-D-alanine-diphosphoundecaprenyl-N-acetylglucosamine  (intracellular)
   Genes: MetaCyc_GJ7O_6_MONOMER or MetaCyc_GJ7O_52_MONOMER or MetaCyc_GJ7O_322_MONOMER or MetaCyc_GJ7O_1479_MONOMER

693. MNXR62278_i, EC 3.4.16.4
   H(+) + a peptidoglycan with D,D cross-link (S. aureus) + 4 D-alanine zwitterion + Undecaprenyl diphosphate <-> 2 a peptidoglycan dimer (S. aureus) + 3 H2O  (intracellular)
   Genes: MetaCyc_GJ7O_62_MONOMER or MetaCyc_GJ7O_1111_MONOMER or MetaCyc_GJ7O_2030_MONOMER

694. MNXR62347_i, EC 2.4.1.129
   H(+) + a peptidoglycan dimer (S. aureus) + Undecaprenyl diphosphate <-> 2 undecaprenyldiphospho-N-acetyl-(N-acetylglucosaminyl)muramoyl-L-alanyl-D-isoglutaminyl-(glycyl)5-L-lysyl-D-alanyl-D-alanine  (intracellular)
   Genes: MetaCyc_GJ7O_6_MONOMER or MetaCyc_GJ7O_52_MONOMER or MetaCyc_GJ7O_322_MONOMER or MetaCyc_GJ7O_1479_MONOMER

695. MNXR19851_i, EC 3.4.16.4
   D-alanine zwitterion + a N-acetylglucosamine--N-acetylmuramyl-(tetrapeptide) pyrophosphoryl-undecaprenol <-> a lipid II + H2O  (intracellular)
   Genes: MetaCyc_GJ7O_62_MONOMER or MetaCyc_GJ7O_1111_MONOMER or MetaCyc_GJ7O_2030_MONOMER

696. MNXR21182_i
   4 H2O + 2 a peptidoglycan dimer (mycobacteria) <-> H(+) + a peptidoglycan with D,D cross-links (mycobacteria) + 4 D-alanine zwitterion + ω, mono-trans,octa-cis-decaprenyl diphosphate  (intracellular)
   Genes: MetaCyc_GJ7O_6_MONOMER

697. MNXR21372_i, EC 2.4.1.-
   H(+) + ω, mono-trans,octa-cis-decaprenyl diphosphate + a peptidoglycan dimer (mycobacteria) <-> 2 N-acetylglucosamine--N-acetylmuramyl-(pentapeptide) pyrophosphoryl-decaprenol  (intracellular)
   Genes: MetaCyc_GJ7O_6_MONOMER

698. MNXR62270_i, EC 2.4.1.227
   H(+) + N-acetylglucosamine--N-acetylmuramyl-(pentapeptide) pyrophosphoryl-decaprenol + UDP <-> N-acetylmuramoyl-pentapeptide-diphospho-decaprenol + UDP-N-acetyl-alpha-D-glucosamine(2-)  (intracellular)
   Genes: MetaCyc_GJ7O_328_MONOMER

699. MNXR62269_i, EC 2.7.8.-
   UDP-N-acetylmuramoyl-L-alanyl-D-glutamyl-6-carboxy-L-lysyl-D-alanyl-D-alanine + trans,octacis-decaprenyl phosphate <-> N-acetylmuramoyl-pentapeptide-diphospho-decaprenol + UMP(2-)  (intracellular)
   Genes: MetaCyc_GJ7O_325_MONOMER

700. MNXR61617_i, EC 2.7.8.6
   UMP(2-) + α-D-galactosyl-diphosphoundecaprenol <-> ditrans,octacis-undecaprenyl phosphate + UDP-alpha-D-galactose  (intracellular)
   Genes: MetaCyc_GJ7O_1885_MONOMER or MetaCyc_GJ7O_2816_MONOMER

701. MNXR37391_i, EC 2.7.8.13
   ditrans,octacis-undecaprenyl phosphate + UDP-N-acetylmuramoyl-L-alanyl-γ-D-glutamyl-L-lysyl-D-alanine <-> N-acetylmuramoyl-L-alanyl-γ-D-glutamyl-L-lysyl- D-alanyl-diphosphoundecaprenol + UMP(2-)  (intracellular)
   Genes: MetaCyc_GJ7O_325_MONOMER

702. MNXR62354_i, EC 2.4.1.227
   H(+) + N-acetylmuramoyl-L-alanyl-D-glutamyl-L-lysyl-D-alanine-diphosphoundecaprenyl-N-acetylglucosamine + UDP <-> N-acetylmuramoyl-L-alanyl-γ-D-glutamyl-L-lysyl- D-alanyl-diphosphoundecaprenol + UDP-N-acetyl-alpha-D-glucosamine(2-)  (intracellular)
   Genes: MetaCyc_GJ7O_328_MONOMER

703. MNXR36198_i, EC 2.7.8.13
   UDP-N-acetylmuramoyl-L-alanyl-gamma-D-glutamyl-L-lysyl-D-alanyl-D-alanine(3-) + ditrans,octacis-undecaprenyl phosphate <-> undecaprenyldiphosphonato-N-acetylmuramoyl-L-alanyl-D-gamma-glutamyl-L-lysyl-D-alanyl-D-alanine + UMP(2-)  (intracellular)
   Genes: MetaCyc_GJ7O_325_MONOMER

704. RXN-14025
   UMP(2-) + H2O <-> uridine + phosphate  (intracellular)
   Genes: MetaCyc_GJ7O_2686_MONOMER

705. MNXR21181_i
   4 H2O + 2 a peptidoglycan dimer (mycobacteria) <-> H(+) + a peptidoglycan with L,D cross-links (mycobacteria) + 4 D-alanine zwitterion + ω, mono-trans,octa-cis-decaprenyl diphosphate  (intracellular)

706. MNXR61525_i, EC 2.4.1.129
   undecaprenyldiphosphonato-N-acetyl-(N-acetylglucosaminyl)muramoyl-L-alanyl-gamma-D-glutamyl-L-lysyl-D-alanyl-D-alanine + peptidoglycan <-> peptidoglycan + Undecaprenyl diphosphate  (intracellular)
   Genes: MetaCyc_GJ7O_6_MONOMER or MetaCyc_GJ7O_52_MONOMER or MetaCyc_GJ7O_322_MONOMER or MetaCyc_GJ7O_1479_MONOMER

707. MNXR61699_i, EC 3.2.1.17
   H2O + peptidoglycan <-> N-acetyl-D-glucosamine + a peptidoglycan with cleaved N-acetyl-glucosamine  (intracellular)
   Genes: MetaCyc_GJ7O_1255_MONOMER or MetaCyc_GJ7O_4366_MONOMER

708. MNXR62645_i, EC 3.2.1.52
   H2O + beta-D-GlcpNAc-(1->4)-beta-D-GlcpNAc-(1->4)-beta-D-GlcpNAc <-> N-acetyl-D-glucosamine + N,N'-diacetylchitobiose  (intracellular)
   Genes: MetaCyc_GJ7O_2697_MONOMER

709. MNXR63920_i, EC 2.4.1.129
   H(+) + a peptidoglycan dimer (meso-diaminopimelate containing) + Undecaprenyl diphosphate <-> 2 N-acetylmuramoyl-L-alanyl-D-glutamyl-meso-2,6-diaminopimelyl-D-alanyl-D-alanine-diphosphoundecaprenyl-N-acetylglucosamine  (intracellular)
   Genes: MetaCyc_GJ7O_4094_MONOMER or MetaCyc_GJ7O_6_MONOMER or MetaCyc_GJ7O_52_MONOMER or MetaCyc_GJ7O_322_MONOMER or MetaCyc_GJ7O_1479_MONOMER

710. MNXR62355_i, EC 2.4.1.129
   H(+) + a peptidoglycan dimer (tetrapeptide) + Undecaprenyl diphosphate <-> 2 N-acetylmuramoyl-L-alanyl-D-isoglutaminyl-N-(β-D-asparaginyl)-L-lysyl-D-alanine-diphosphoundecaprenyl-N-acetylglucosamine  (intracellular)
   Genes: MetaCyc_GJ7O_6_MONOMER or MetaCyc_GJ7O_52_MONOMER or MetaCyc_GJ7O_322_MONOMER or MetaCyc_GJ7O_1479_MONOMER

711. Adenosine 3',5'-bisphosphate 3'-phosphohydrolase (MNXR965_i), EC 3.1.3.7
   H2O + adenosine 3',5'-bisphosphate <-> AMP + phosphate  (intracellular)
   Genes: MetaCyc_GJ7O_1983_MONOMER
   KEGG R00188

712. MNXR19906_i, EC 3.4.21.88
   cleaved repressor LexA <-> repressor LexA  (intracellular)
   Genes: MetaCyc_GJ7O_2865_MONOMER

713. MNXR20822_i, EC 2.3.1.-
   a (R)-3-hydroxycerotoyl-[acp] <-> a trans-hexacos-2-enoyl-[acp] + H2O  (intracellular)

714. MNXR61609_i, EC 2.7.1.156
   H(+) + a purine diphosphate + adenosylcobinamide phosphate(1-) <-> a purine triphosphate + adenosylcobinamide  (intracellular)
   Genes: MetaCyc_GJ7O_682_MONOMER

715. MNXR20028_i, EC 4.2.99.18
   a 3'-terminal unsaturated sugar + a 5'-phosphopolynucleotide <-> a DNA containing abasic site  (intracellular)
   Genes: MetaCyc_GJ7O_4686_MONOMER

716. MNXR24138_i, EC 4.2.99.18
   a DNA containing a apyrimidinic site <-> a damaged DNA pyrimidine  (intracellular)
   Genes: MetaCyc_GJ7O_4686_MONOMER

717. MNXR20621_i, EC 1.11.1.7
   2 H2O + 2 a phenoxyl radical of a phenolic donor <-> a phenolic donor + hydrogen peroxide  (intracellular)
   Genes: MetaCyc_GJ7O_3942_MONOMER

718. MNXR21218_i, EC 1.11.2.-
   H2O + phenoxy radical VI <-> 2 H(+) + phenoxy radical VII + hydrogen peroxide  (intracellular)
   Genes: MetaCyc_GJ7O_3942_MONOMER

719. MNXR21219_i, EC 1.11.2.-
   H2O + phenoxy radical VI <-> phenoxy radical VIII + hydrogen peroxide  (intracellular)
   Genes: MetaCyc_GJ7O_3942_MONOMER

720. MNXR48354_i, EC 5.4.99.12
   a tRNA pseudouridine38-40 <-> a tRNA uridine38-40  (intracellular)
   Genes: MetaCyc_GJ7O_4775_MONOMER or MetaCyc_GJ7O_636_MONOMER

721. MNXR24544_i, EC 2.3.1.-
   a (R)-3-hydroxylignoceroyl-[acp] <-> a trans-tetracos-2-enoyl-[acp] + H2O  (intracellular)

722. MNXR24494_i, EC 2.3.1.-
   a (R)-3-hydroxyarachidoyl-[acp] <-> a trans-eicos-2-enoyl-[acp] + H2O  (intracellular)

723. MNXR49662_i, EC 3.2.1.4
   cellodextrin <-> cellulose + H2O  (intracellular)
   Genes: MetaCyc_GJ7O_359_MONOMER or MetaCyc_GJ7O_4937_MONOMER or MetaCyc_GJ7O_1767_MONOMER

724. 3-Hydroxy-2-methylpropanoyl-CoA hydrolase (MNXR5724_i), EC 3.1.2.4
   H(+) + CoA + 3-hydroxy-2-isobutyrate <-> 3-hydroxy-2-methylpropanoyl-CoA(4-) + H2O  (intracellular)
   Genes: MetaCyc_GJ7O_2788_MONOMER
   KEGG R03352

725. MNXR62029_i, EC 4.2.1.17
   H2O + methylacrylyl-CoA <-> 3-hydroxy-2-methylpropanoyl-CoA(4-)  (intracellular)
   Genes: MetaCyc_GJ7O_163_MONOMER or MetaCyc_GJ7O_2113_MONOMER or MetaCyc_GJ7O_2788_MONOMER or MetaCyc_GJ7O_3366_MONOMER or MetaCyc_GJ7O_2610_MONOMER or MetaCyc_GJ7O_2971_MONOMER or MetaCyc_GJ7O_3391_MONOMER

726. MNXR22368_i, EC 5.3.3.1
   3-oxo-24-ethyl-cholest-5-ene <-> 3-oxo-24-ethyl-cholest-4-ene  (intracellular)

727. MNXR63873_i, EC 2.7.7.-
   single-stranded DNA <-> a short RNA Segment  (intracellular)
   Genes: MetaCyc_GJ7O_2142_MONOMER

728. MNXR24139_i, EC 3.2.2.23
   an AP(apurinic or apyrimidinic) site created by glycosylic bond cleavage <-> a damaged DNA (purine or pyrimidine)  (intracellular)
   Genes: MetaCyc_GJ7O_4961_MONOMER

729. MNXR11325_i, EC 2.7.8.26
   H(+) + GMP(3-) + adenosylcobalamin 5'-phosphate <-> adenosylcobinamide-GDP + alpha-ribazole 5'-phosphate(2-)  (intracellular)
   Genes: MetaCyc_GJ7O_3821_MONOMER

730. MNXR63871_i
   ADP + single-stranded DNA + phosphate <-> a supercoiled duplex DNA + ATP  (intracellular)
   Genes: MetaCyc_GJ7O_814_MONOMER or MetaCyc_GJ7O_2042_MONOMER or MetaCyc_GJ7O_3815_MONOMER

731. MNXR20475_i, EC 2.7.1.95
   H(+) + a kanamycin-3-phosphate + ADP <-> kanamycins + ATP  (intracellular)
   Genes: MetaCyc_GJ7O_3800_MONOMER

732. MNXR62415_i, EC 3.2.1.52
   H2O + an N-acetyl-D-galactosalaminyl-[glycoprotein] <-> Polysaccharide + N-acetyl-beta-D-galactosamine  (intracellular)
   Genes: MetaCyc_GJ7O_2697_MONOMER

733. MNXR14470_i, EC 3.2.1.-, 3.2.1.20, 3.2.1.3
   H2O + nigerose <-> 2 alpha-D-glucose  (intracellular)
   Genes: MetaCyc_GJ7O_4937_MONOMER

734. MNXR9565_i, EC 1.14.11.34
   H(+) + H2O + guanidine + (S)-1-pyrroline-5-carboxylate <-> H(+) + N(omega)-hydroxyarginine  (intracellular)

735. beta-Lactamhydrolase (MNXR37040_i), EC 3.5.2.6
   beta-lactam + H2O <-> a substituted β-amino acid  (intracellular)
   Genes: MetaCyc_GJ7O_1323_MONOMER or MetaCyc_GJ7O_1762_MONOMER or MetaCyc_GJ7O_3254_MONOMER or MetaCyc_GJ7O_4567_MONOMER
   KEGG R03743

736. MNXR63649_i
   2 H(+) + mesaconyl-C1-CoA <-> methylsuccinyl-CoA  (intracellular)

737. MNXR26369_i, EC 6.3.2.10
   H(+) + UDP-N-acetylmuramoyl-L-alanyl-gamma-D-glutamyl-L-lysyl-D-alanyl-D-alanine(3-) + ADP + phosphate <-> ATP + D-alanyl-D-alanine + UDP-N-acetylmuramoyl-L-alanyl-D-gamma-glutamyl-L-lysine(3-)  (intracellular)
   Genes: MetaCyc_GJ7O_324_MONOMER

738. MNXR63326_i
   H2O + 1D-myo-inositol (2) monophosphate <-> myo-inositol + phosphate  (intracellular)

739. MNXR37344_i, EC 3.1.3.25
   H2O + myo-inositol monophosphate <-> myo-inositol + phosphate  (intracellular)
   Genes: MetaCyc_GJ7O_747_MONOMER or MetaCyc_GJ7O_992_MONOMER

740. MNXR58022_i, EC 3.1.3.25
   H2O + 1D-myo-inositol 6-phosphate(2-) <-> myo-inositol + phosphate  (intracellular)

741. MNXR62244_i, EC 3.1.3.25
   myo-inositol + phosphate <-> 1D-myo-inositol (5)-monophosphate + H2O  (intracellular)

742. MNXR24231_i, EC 5.1.1.-, 5.1.1.n1
   L-alanyl-D-glutamate <-> L-alanyl-L-glutamate  (intracellular)
   Genes: MetaCyc_GJ7O_1910_MONOMER

743. MNXR62226_i, EC 4.1.2.25
   glycolaldehyde + 2-amino-6-(hydroxymethyl)-7,8-dihydropteridin-4-ol <-> 7,8-dihydromonapterin  (intracellular)
   Genes: MetaCyc_GJ7O_1622_MONOMER

744. MNXR20666_i, EC 3.1.3.48
   H2O + a protein-L-tyrosine phosphate <-> a [protein]-L-tyrosine + phosphate  (intracellular)
   Genes: MetaCyc_GJ7O_87_MONOMER or MetaCyc_GJ7O_3832_MONOMER or MetaCyc_GJ7O_3159_MONOMER

745. MNXR19561_i, EC 2.7.10.1, 2.7.10.2
   H(+) + ADP + a protein-L-tyrosine phosphate <-> ATP + a [protein]-L-tyrosine  (intracellular)
   Genes: MetaCyc_GJ7O_1771_MONOMER or MetaCyc_GJ7O_1774_MONOMER or MetaCyc_GJ7O_3157_MONOMER

746. MNXR61591_i, EC 2.4.1.83
   H(+) + a dolichyl phosphate + GDP-alpha-D-mannose <-> GDP(2-) + a dolichyl β-D-mannosyl phosphate  (intracellular)
   Genes: MetaCyc_GJ7O_1444_MONOMER

747. MNXR63988_i, EC 1.17.4.-
   H2O + dGDP + an oxidized NrdH glutaredoxin-like protein <-> GDP(2-) + a reduced NrdH glutaredoxin-like protein  (intracellular)

748. MNXR63987_i, EC 1.17.4.-
   H2O + dADP + an oxidized NrdH glutaredoxin-like protein <-> ADP + a reduced NrdH glutaredoxin-like protein  (intracellular)

749. MNXR62119_i, EC 1.17.4.-
   CDP + an oxidized NrdH glutaredoxin-like protein <-> H2O + dCDP + a reduced NrdH glutaredoxin-like protein  (intracellular)

750. MNXR63986_i, EC 1.17.4.-
   UDP + a reduced NrdH glutaredoxin-like protein <-> H2O + dUDP + an oxidized NrdH glutaredoxin-like protein  (intracellular)

751. MNXR55552_i, EC 2.7.6.5
   H(+) + guanosine 3',5'-bis(diphosphate) + AMP <-> ATP + GDP(2-)  (intracellular)
   Genes: MetaCyc_GJ7O_1176_MONOMER

752. MNXR62102_i, EC 2.5.1.17
   ATP + cob(I)yrinate a,c-diamide <-> adenosylcob(III)yrinate a,c-diamide + triphosphate(4-)  (intracellular)
   Genes: MetaCyc_GJ7O_681_MONOMER or MetaCyc_GJ7O_4902_MONOMER

753. MNXR61838_i, EC 5.99.1.3
   ATP + double-stranded DNA <-> a negatively supercoiled DNA + ADP + phosphate  (intracellular)
   Genes: MetaCyc_GJ7O_4_MONOMER or MetaCyc_GJ7O_1356_MONOMER or MetaCyc_GJ7O_2513_MONOMER

754. MNXR20040_i, EC 5.99.1.2
   a negatively supercoiled DNA <-> a relaxed DNA  (intracellular)
   Genes: MetaCyc_GJ7O_1107_MONOMER or MetaCyc_GJ7O_1128_MONOMER

755. MNXR49336_i, EC 5.2.1.8
   peptidylproline (ω = 180) <-> peptidylproline (ω = 0)  (intracellular)
   Genes: MetaCyc_GJ7O_1599_MONOMER or MetaCyc_GJ7O_3263_MONOMER or MetaCyc_GJ7O_1360_MONOMER or MetaCyc_GJ7O_1361_MONOMER or MetaCyc_GJ7O_1425_MONOMER

756. MNXR24206_i, EC 2.7.7.-
   an insertion sequence element IS30 <-> an insertion sequence IS30 with integrated transposon  (intracellular)
   Genes: MetaCyc_GJ7O_1714_MONOMER or MetaCyc_GJ7O_1807_MONOMER or MetaCyc_GJ7O_2296_MONOMER or MetaCyc_GJ7O_3240_MONOMER or MetaCyc_GJ7O_3241_MONOMER or MetaCyc_GJ7O_3270_MONOMER or MetaCyc_GJ7O_3297_MONOMER or MetaCyc_GJ7O_3336_MONOMER or MetaCyc_GJ7O_3346_MONOMER or MetaCyc_GJ7O_3347_MONOMER or MetaCyc_GJ7O_3348_MONOMER

757. Carbamoyl-phosphate:putrescine carbamoyltransferase (MNXR7730_i), EC 2.1.3.6
   H(+) + N-carbamoylputrescinium(1+) + phosphate <-> putrescine + carbamoyl phosphate(2-)  (intracellular)
   Genes: MetaCyc_GJ7O_3097_MONOMER
   KEGG R01399

758. MNXR20037_i, EC 5.3.3.14
   a cis-Δ3-decenoyl-[acp] <-> a trans-Δ2-decenoyl-[acp]  (intracellular)
   Genes: MetaCyc_GJ7O_4767_MONOMER

759. MNXR24324_i, EC 3.1.13.1
   AMP + RNase II substrate with no poly-A tail <-> RNase II poly-A substrate mRNA  (intracellular)
   Genes: MetaCyc_GJ7O_3209_MONOMER or MetaCyc_GJ7O_1127_MONOMER

760. MNXR24216_i, EC 3.2.2.20
   3-methyladenine + a DNA containing a purinic site <-> a DNA with alkylated adenine + H2O  (intracellular)
   Genes: MetaCyc_GJ7O_2984_MONOMER

761. MNXR20312_i
   a protein with oxidized disulfide bonds <-> a protein with reduced sulfide groups  (intracellular)
   Genes: MetaCyc_GJ7O_3211_MONOMER or MetaCyc_GJ7O_4664_MONOMER

762. MNXR63918_i, EC 3.1.2.-
   H2O + 3-trans,5-cis-tetradecadienoyl-CoA <-> H(+) + CoA + 3-trans,5-cis-tetradecadienoate  (intracellular)
   Genes: MetaCyc_GJ7O_4627_MONOMER

763. MNXR61900_i, EC 2.4.1.80
   H(+) + UDP + D-glucosyl-N-acylsphingosine <-> N-acylsphingosine + UDP-D-glucose(2-)  (intracellular)
   Genes: MetaCyc_GJ7O_4302_MONOMER

764. MNXR63387_i, EC 2.4.1.80
   H(+) + UDP + D-glucosyl-N-acylsphingosine <-> UDP-D-glucose(2-) + a plant ceramide (I)  (intracellular)
   Genes: MetaCyc_GJ7O_4302_MONOMER

765. MNXR19655_i, EC 3.1.22.4
   DNA combined with exogenous DNA to form a recombinational junction <-> resolution of recombinational junction formation of two intact strands  (intracellular)
   Genes: MetaCyc_GJ7O_1134_MONOMER or MetaCyc_GJ7O_1006_MONOMER or MetaCyc_GJ7O_1009_MONOMER

766. MNXR2316_i, EC 6.3.3.2
   (6R)-5,10-methenyltetrahydrofolate + ADP + phosphate <-> (6S)-5-formyltetrahydrofolate(2-) + ATP  (intracellular)
   Genes: MetaCyc_GJ7O_1001_MONOMER

767. MNXR62032_i, EC 5.1.99.1
   (S)-methylmalonyl-CoA <-> (R)-methylmalonyl-CoA  (intracellular)
   Genes: MetaCyc_GJ7O_2892_MONOMER

768. MNXR24190_i, EC 6.5.1.-
   a 3' half-tRNA molecule with a hydroxyl on its 5' end <-> a ligated tRNA  (intracellular)
   Genes: MetaCyc_GJ7O_4585_MONOMER

769. MNXR24194_i, EC 5.99.1.-
   a DNA segment <-> a DNA segment in reverse orientation  (intracellular)
   Genes: MetaCyc_GJ7O_1403_MONOMER or MetaCyc_GJ7O_4528_MONOMER

770. RXN-14006
   S-methyl-5-thio-D-ribulose 1-phosphate(2-) <-> 1-methylthio-xylulose 5-phosphate: C6H11O7PS  (intracellular)

771. MNXR24195_i, EC 1.-.-.-
   2 H(+) + N-ethylmaleimide <-> N-ethylsuccinimide  (intracellular)
   Genes: MetaCyc_GJ7O_908_MONOMER

772. MNXR24217_i, EC 3.2.1.-
   a peptidoglycan polymer <-> a peptidoglycan polymer with GlcNAc end + a peptidoglycan polymer with 1,6-anhydromuropeptide end  (intracellular)
   Genes: MetaCyc_GJ7O_70_MONOMER or MetaCyc_GJ7O_349_MONOMER or MetaCyc_GJ7O_739_MONOMER

773. MNXR62606_i, EC 3.1.1.29
   H2O + Asn-tRNA(Asn) <-> 2 H(+) + L-asparagine zwitterion + tRNA(Asn)  (intracellular)
   Genes: MetaCyc_GJ7O_929_MONOMER

774. MNXR63002_i
   2-Hydroxy-2,4-pentadienoate <-> (3Z)-2-oxopent-3-enoate  (intracellular)

775. MNXR24096_i, EC 1.14.13.105
   H(+) + 3-isopropenyl-6-oxoheptanoate <-> 7-hydroxy-4-isopropenyl-7-methyloxepan-2-one  (intracellular)

776. MNXR63184_i
   2-acylglycerol <-> a monoacylglycerol  (intracellular)

777. MNXR37313_i
   beta-D-glucose 1-phosphate(2-) <-> alpha-D-glucose 1-phosphate(2-)  (intracellular)

778. MNXR9339_i, EC 3.1.3.73
   H2O + adenosylcobalamin 5'-phosphate <-> adenosylcobalamin + phosphate  (intracellular)

779. MNXR62925_i
   2,6-dioxo-6-phenylhexa-3-enoate <-> 2,6-Dioxo-6-phenylhexa-3-enoate  (intracellular)

780. R07408 (MNXR8758_i), EC 1.4.3.10, 1.5.99.6, 2.6.1.82
   1-pyrroline + H2O <-> 4-ammoniobutanal  (intracellular)
   KEGG R07408

781. RXN-14026
   CMP + H2O <-> cytidine + phosphate  (intracellular)
   Genes: MetaCyc_GJ7O_2686_MONOMER

782. BIOMASS_REACTION
   glycine + L-tyrosine zwitterion + L-aspartate(1-) + L-lysinium(1+) + L-threonine zwitterion + L-isoleucine zwitterion + L-leucine zwitterion + L-valine zwitterion + L-argininium(1+) + L-asparagine zwitterion + glutamate(1-) + L-glutamine zwitterion + L-proline + L-histidine zwitterion + L-alanine zwitterion + L-serine + L-cysteine zwitterion + L-methionine zwitterion + L-phenylalanine + L-tryptophan zwitterion + AMP + GMP(3-) + CMP + UMP(2-) + dAMP + dGMP(2-) + dCMP(2-) + dTMP + glycogen + ATP -> ADP + phosphate + biomass  (biomass)

783. MNXR20651_i, EC 2.7.4.1
   ATP + long chain polyphosphate <-> long chain polyphosphate + ADP  (intracellular)
   Genes: MetaCyc_GJ7O_16_MONOMER or MetaCyc_GJ7O_4123_MONOMER

784. MNXR20341_i, EC 3.6.1.11
   H2O + long chain polyphosphate <-> long chain polyphosphate + phosphate  (intracellular)
   Genes: MetaCyc_GJ7O_4122_MONOMER or MetaCyc_GJ7O_3232_MONOMER

785. MNXR63593_i, EC 1.11.1.7
   hydrogen peroxide + 2 Betanidin <-> betanidin quinone + 2 H2O + Betanidin  (intracellular)
   Genes: MetaCyc_GJ7O_3942_MONOMER

786. MNXR61633_i, EC 3.1.1.75
   (R)-3-hydroxybutanoate + a poly-β-hydroxybutyrate <-> H2O + a poly-β-hydroxybutyrate  (intracellular)
   Genes: MetaCyc_GJ7O_51_MONOMER or MetaCyc_GJ7O_3918_MONOMER

787. MNXR19827_i, EC 3.4.11.-, 3.4.11.2, 3.4.21.-
   polypeptide <-> 2 polypeptide  (intracellular)
   Genes: MetaCyc_GJ7O_1278_MONOMER or MetaCyc_GJ7O_3893_MONOMER or MetaCyc_GJ7O_2358_MONOMER

788. MNXR62024_i, EC 1.3.8.-
   H(+) + isobutyryl-CoA + FAD <-> H(+) + FADH2 + methylacrylyl-CoA  (intracellular)
   Genes: MetaCyc_GJ7O_2972_MONOMER